A KEGG organism pathway
Organism: Aster yellows witches'-broom phytoplasma AYWB (Prokaryotes > Bacteria > Mycoplasmatota > Phytoplasma)
Derived from the reference map by orthology, which does not show that the pathway is active here.

[Reaction sequence 1]
(1) Phosphatidate => CDP-diacylglycerol. CTP + Phosphatidate <=> Diphosphate + CDP-diacylglycerol (R01799, EC 2.7.7.41). Catalysed by phosphatidate cytidylyltransferase: cdsA (AYWB_550).
(2) CDP-diacylglycerol => Phosphatidylserine. CDP-diacylglycerol + L-Serine <=> CMP + Phosphatidylserine (R01800, EC 2.7.8.8). Catalysed by CDP-diacylglycerol---serine O-phosphatidyltransferase: pssA (AYWB_120).
(3) Phosphatidylserine => Phosphatidylethanolamine. Phosphatidylserine <=> Phosphatidylethanolamine + CO2 (R02055, EC 4.1.1.65). Catalysed by phosphatidylserine decarboxylase: psd (AYWB_121).

[Further reactions]
- sn-Glycerol 3-phosphate <=> Glycerone phosphate. sn-Glycerol 3-phosphate + NAD+ <=> Glycerone phosphate + NADH + H+ (R00842, EC 1.1.1.94). Catalysed by glycerol-3-phosphate dehydrogenase (NAD(P)+): gpsA (AYWB_480).
- 1-Acyl-sn-glycerol 3-phosphate => Phosphatidate. Phosphatidate + CoA <=> 1-Acyl-sn-glycerol 3-phosphate + Acyl-CoA (R02241, EC 2.3.1.51). Catalysed by 1-acyl-sn-glycerol-3-phosphate acyltransferase: plsC (AYWB_428).
- sn-Glycerol 3-phosphate <=> Glycerone phosphate. sn-Glycerol 3-phosphate + NADP+ <=> Glycerone phosphate + NADPH + H+ (R00844, EC 1.1.1.94). Catalysed by glycerol-3-phosphate dehydrogenase (NAD(P)+): gpsA.
- sn-Glycerol 3-phosphate => 1-Acyl-sn-glycerol 3-phosphate. Acyl phosphate + sn-Glycerol 3-phosphate <=> 1-Acyl-sn-glycerol 3-phosphate + Orthophosphate (R12241, EC 2.3.1.275). Catalysed by acyl phosphate:glycerol-3-phosphate acyltransferase: AYWB_320.
- CDP-diacylglycerol => Phosphatidylglycerophosphate. CDP-diacylglycerol + sn-Glycerol 3-phosphate <=> CMP + Phosphatidylglycerophosphate (R01801, EC 2.7.8.5). Catalysed by CDP-diacylglycerol---glycerol-3-phosphate 3-phosphatidyltransferase: pgsA (AYWB_053).
- Phosphatidylglycerophosphate => Phosphatidylglycerol. Phosphatidylglycerophosphate + H2O <=> Phosphatidylglycerol + Orthophosphate (R02029, EC 3.1.3.27). Catalysed by phosphatidylglycerophosphatase: AYWB_421.

This pathway is Glycerophospholipid metabolism - Aster yellows witches'-broom phytoplasma AYWB.
KEGG pathway ayw00564
Class: Metabolism > Lipid metabolism

[Modules complete in this genome]
- Phosphatidylethanolamine (PE) biosynthesis, PA => PS => PE (M00093)
